A KEGG organism pathway
Organism: Myotis lucifugus (little brown bat) (Eukaryotes > Animals > Mammals > Chiroptera)
Derived from the reference map by orthology, which does not show that the pathway is active here.

## Reaction sequence 1 (genes listed for only part of it)
Step 1: 4-Hydroxybenzoate + all-trans-Polyprenyl diphosphate => 4-Hydroxy-3-polyprenylbenzoate. all-trans-Polyprenyl diphosphate + 4-Hydroxybenzoate <=> 4-Hydroxy-3-polyprenylbenzoate + Diphosphate (R05000, EC 2.5.1.39). Catalysed by 4-hydroxybenzoate polyprenyltransferase: COQ2 (102436520).
Step 2: 4-Hydroxy-3-polyprenylbenzoate => 3,4-Dihydroxy-5-polyprenylbenzoate. 4-Hydroxy-3-polyprenylbenzoate + 2 Reduced [2Fe-2S] ferredoxin + Oxygen + 2 H+ <=> 3,4-Dihydroxy-5-polyprenylbenzoate + 2 Oxidized [2Fe-2S] ferredoxin + H2O (R08770, EC 1.14.15.45). Catalysed by 4-hydroxy-3-polyprenylbenzoate 5-hydroxylase / 2-methoxy-6-polyprenylphenol 4-hydroxylase: COQ6 (102419226).
Step 3: 3,4-Dihydroxy-5-polyprenylbenzoate => 3-Methoxy-4-hydroxy-5-polyprenylbenzoate. 3,4-Dihydroxy-5-polyprenylbenzoate + S-Adenosyl-L-methionine <=> 3-Methoxy-4-hydroxy-5-polyprenylbenzoate + S-Adenosyl-L-homocysteine (R08771, EC 2.1.1.114). Catalysed by polyprenyldihydroxybenzoate methyltransferase / 3-demethylubiquinol 3-O-methyltransferase: COQ3 (102423108).
Step 4: 3-Methoxy-4-hydroxy-5-polyprenylbenzoate => 2-Polyprenyl-6-methoxyphenol. 3-Methoxy-4-hydroxy-5-polyprenylbenzoate <=> 2-Polyprenyl-6-methoxyphenol + CO2 (R08772, EC 4.1.1.130). Catalysed by 4-hydroxy-3-methoxy-5-polyprenylbenzoate decarboxylase: COQ4 (102421825).
Step 5: 2-Polyprenyl-6-methoxyphenol => 2-Methoxy-6-all-trans-polyprenyl-1,4-benzoquinol. 2-Polyprenyl-6-methoxyphenol + 2 Reduced [2Fe-2S] ferredoxin + Oxygen + 2 H+ <=> 2-Methoxy-6-all-trans-polyprenyl-1,4-benzoquinol + 2 Oxidized [2Fe-2S] ferredoxin + H2O (R13426, EC 1.14.15.46). Catalysed by 4-hydroxy-3-polyprenylbenzoate 5-hydroxylase / 2-methoxy-6-polyprenylphenol 4-hydroxylase: COQ6.
Step 6: 2-Methoxy-6-all-trans-polyprenyl-1,4-benzoquinol => 5-Methoxy-2-methyl-3-(all-trans-polyprenyl)benzene-1,4-diol. S-Adenosyl-L-methionine + 2-Methoxy-6-all-trans-polyprenyl-1,4-benzoquinol <=> S-Adenosyl-L-homocysteine + 5-Methoxy-2-methyl-3-(all-trans-polyprenyl)benzene-1,4-diol (R09737, EC 2.1.1.201). Catalysed by 2-methoxy-6-polyprenyl-1,4-benzoquinol methylase: COQ5 (102425573).
Step 7: 5-Methoxy-2-methyl-3-(all-trans-polyprenyl)benzene-1,4-diol <=> 2-Polyprenyl-3-methyl-6-methoxy-1,4-benzoquinone. Reaction R13456. No gene is listed for this step.
Step 8: 2-Polyprenyl-3-methyl-6-methoxy-1,4-benzoquinone => 2-Polyprenyl-3-methyl-5-hydroxy-6-methoxy-1,4-benzoquinone. 2-Polyprenyl-3-methyl-6-methoxy-1,4-benzoquinone + NADH + Oxygen <=> 2-Polyprenyl-3-methyl-5-hydroxy-6-methoxy-1,4-benzoquinone + NAD+ + H2O (R13408, EC 1.14.13.253). Catalysed by 3-demethoxyubiquinone 3-hydroxylase (NADH): COQ7 (102418745).
Step 9: 2-Polyprenyl-3-methyl-5-hydroxy-6-methoxy-1,4-benzoquinone <=> Ubiquinone. 2-Polyprenyl-3-methyl-5-hydroxy-6-methoxy-1,4-benzoquinone + S-Adenosyl-L-methionine <=> Ubiquinone + S-Adenosyl-L-homocysteine (R08781, EC 2.1.1.64). Catalysed by polyprenyldihydroxybenzoate methyltransferase / 3-demethylubiquinol 3-O-methyltransferase: COQ3.

## Further reactions
* 5-Methoxy-2-methyl-3-(all-trans-polyprenyl)benzene-1,4-diol => 3-Demethylubiquinol. 5-Methoxy-2-methyl-3-(all-trans-polyprenyl)benzene-1,4-diol + Reduced acceptor + Oxygen <=> 3-Demethylubiquinol + Acceptor + H2O (R12067, EC 1.14.99.60). Catalysed by 3-demethoxyubiquinol 3-hydroxylase: COQ7.
* Phylloquinol => Vitamin K1 epoxide. Gla protein + Vitamin K1 epoxide + H2O <=> Gla protein precursor + Phylloquinol + CO2 + Oxygen (R05144, EC 4.1.1.90). Catalysed by vitamin K-dependent gamma-carboxylase: GGCX (102429671).
* Vitamin K1 epoxide => Phylloquinone. Phylloquinone + Oxidized dithiothreitol + H2O <=> Vitamin K1 epoxide + Dithiothreitol (R03511, EC 1.17.4.4). Catalysed by vitamin-K-epoxide reductase (warfarin-sensitive): VKORC1L1 (102419906), VKORC1 (102435302).
* Phylloquinone => Phylloquinol. Phylloquinone + NADH + H+ <=> Phylloquinol + NAD+ (R03816, EC 1.6.5.2). Catalysed by NAD(P)H dehydrogenase (quinone): NQO1 (102429811).
* Links 2-Polyprenyl-3-methyl-6-methoxy-1,4-benzoquinone and 2-Polyprenyl-3-methyl-5-hydroxy-6-methoxy-1,4-benzoquinone. 2-Polyprenyl-3-methyl-6-methoxy-1,4-benzoquinone + Reduced acceptor + Oxygen <=> 2-Polyprenyl-3-methyl-5-hydroxy-6-methoxy-1,4-benzoquinone + Acceptor + H2O (R08775, EC 1.14.13.-). Catalysed by 3-demethoxyubiquinol 3-hydroxylase: COQ7.
* Menaquinol => 2,3-Epoxymenaquinone. 2,3-Epoxymenaquinone + Gla protein + H2O <=> Menaquinol + Gla protein precursor + CO2 + Oxygen (R09991, EC 4.1.1.90). Catalysed by vitamin K-dependent gamma-carboxylase: GGCX.
* 2,3-Epoxymenaquinone => Menaquinone. 2,3-Epoxymenaquinone + Dithiothreitol <=> Menaquinone + Oxidized dithiothreitol + H2O (R09992, EC 1.17.4.4). Catalysed by vitamin-K-epoxide reductase (warfarin-sensitive): VKORC1L1, VKORC1.
* Menaquinone => Menaquinol. Menaquinone + H+ + NADH <=> Menaquinol + NAD+ (R02964, EC 1.6.5.2). Catalysed by NAD(P)H dehydrogenase (quinone): NQO1.
* L-Tyrosine => 3-(4-Hydroxyphenyl)pyruvate. L-Tyrosine + 2-Oxoglutarate <=> 3-(4-Hydroxyphenyl)pyruvate + L-Glutamate (R00734, EC 2.6.1.5). Catalysed by tyrosine aminotransferase: TAT (102417505).
* 3-(4-Hydroxyphenyl)pyruvate => Homogentisate. 3-(4-Hydroxyphenyl)pyruvate + Oxygen <=> Homogentisate + CO2 (R02521, EC 1.13.11.27). Catalysed by 4-hydroxyphenylpyruvate dioxygenase: HPD (102433416).
* 2-Hexaprenyl-3-methyl-5-hydroxy-6-methoxy-1,4-benzoquinone => Ubiquinone. 2-Hexaprenyl-3-methyl-5-hydroxy-6-methoxy-1,4-benzoquinone + S-Adenosyl-L-methionine <=> Ubiquinone-6 + S-Adenosyl-L-homocysteine (R02175, EC 2.1.1.64). Catalysed by polyprenyldihydroxybenzoate methyltransferase / 3-demethylubiquinol 3-O-methyltransferase: COQ3.
* S-Adenosyl-L-methionine + 3-Demethylubiquinone-9 <=> S-Adenosyl-L-homocysteine + Ubiquinone-9 (R07235, EC 2.1.1.64). Catalysed by polyprenyldihydroxybenzoate methyltransferase / 3-demethylubiquinol 3-O-methyltransferase: COQ3.
* 2-Polyprenyl-6-methoxyphenol + Oxygen <=> 2-Polyprenyl-6-methoxy-1,4-benzoquinone + H2O (R08773, EC 1.14.13.-). Catalysed by 4-hydroxy-3-polyprenylbenzoate 5-hydroxylase / 2-methoxy-6-polyprenylphenol 4-hydroxylase: COQ6.
* 2-Polyprenyl-6-methoxy-1,4-benzoquinone + S-Adenosyl-L-methionine <=> 2-Polyprenyl-3-methyl-6-methoxy-1,4-benzoquinone + S-Adenosyl-L-homocysteine (R08774). Catalysed by 2-methoxy-6-polyprenyl-1,4-benzoquinol methylase: COQ5.

This pathway is Ubiquinone and other terpenoid-quinone biosynthesis - Myotis lucifugus (little brown bat).
KEGG pathway mlf00130
Class: Metabolism > Metabolism of cofactors and vitamins

## Modules complete in this genome
* Ubiquinone biosynthesis, eukaryotes, 4-hydroxybenzoate + polyprenyl-PP => ubiquinone (M00128)
